L-serine biosynthesis in Pseudonocardia asaccharolytica DSM 44247 = NBRC 16224

Class: Amino-acid biosynthesis. Proteins placed by automatic annotation (unreviewed entries).

Sub-pathway: L-serine from 3-phospho-D-glycerate
Step 1 of 3: phosphoglycerate dehydrogenase (EC 1.1.1.95); 2-oxoglutarate reductase (EC 1.1.1.399). Genes: serA (PA7_29320, A0A511D2T2)
  (2R)-3-phosphoglycerate + NAD(+) = 3-phosphooxypyruvate + NADH + H(+) [RHEA:12641]
  (R)-2-hydroxyglutarate + NAD(+) = 2-oxoglutarate + NADH + H(+) [RHEA:49612]
Step 2 of 3: phosphoserine transaminase (EC 2.6.1.52). Genes: serC (PA7_18420, A0A511CZM9)
  O-phospho-L-serine + 2-oxoglutarate = 3-phosphooxypyruvate + L-glutamate [RHEA:14329]
  4-(phosphooxy)-L-threonine + 2-oxoglutarate = (R)-3-hydroxy-2-oxo-4-phosphooxybutanoate + L-glutamate [RHEA:16573]
Step 3 of 3: phosphoserine phosphatase (EC 3.1.3.3). Genes: serB (PA7_25110, A0A511D501)
  O-phospho-D-serine + H2O = D-serine + phosphate [RHEA:24873]
  O-phospho-L-serine + H2O = L-serine + phosphate [RHEA:21208]
